Organism: Gordonia mangrovi. Proteins placed by automatic annotation (unreviewed entries).

Sub-pathway: (S)-malate from isocitrate
Step 2 of 2: malate synthase (EC 2.3.3.9). Genes: glcB (GIY30_22255, A0A6L7GVH3)
  glyoxylate + acetyl-CoA + H2O = (S)-malate + CoA + H(+) [RHEA:18181]

Pathway: glyoxylate cycle (carbohydrate metabolism) in Gordonia mangrovi.
